Organism: Genlisea aurea
Source: PlantRegMap
Method: promoter scan with the factor's binding motif, no further support

Genes with the motif in their promoter (377):
M569_00323, M569_00330, M569_00449, M569_00467, M569_00471, M569_00487, M569_00521, M569_00535, M569_00607, M569_00648, M569_00693, M569_00712, M569_00731, M569_00736, M569_00758, M569_00856, M569_00917, M569_00918, M569_00932, M569_00936, M569_00946, M569_01002, M569_01017, M569_01054, M569_01100,
M569_01126, M569_01170, M569_01203, M569_01225, M569_01390, M569_01497, M569_01523, M569_01589, M569_01602, M569_01622, M569_01627, M569_01716, M569_01717, M569_01722, M569_01723, M569_01780, M569_01781, M569_01801, M569_01850, M569_01855, M569_01926, M569_01929, M569_01950, M569_01953, M569_02087,
M569_02135, M569_02150, M569_02170, M569_02175, M569_02184, M569_02186, M569_02218, M569_02242, M569_02306, M569_02344, M569_02453, M569_02454, M569_02683, M569_02698, M569_02705, M569_02742, M569_02744, M569_02822, M569_02874, M569_02875, M569_02878, M569_02908, M569_03032, M569_03102, M569_03113,
M569_03155, M569_03156, M569_03163, M569_03167, M569_03242, M569_03330, M569_03341, M569_03385, M569_03386, M569_03402, M569_03406, M569_03447, M569_03619, M569_03888, M569_03889, M569_04051, M569_04053, M569_04097, M569_04106, M569_04112, M569_04177, M569_04183, M569_04202, M569_04210, M569_04217,
M569_04273, M569_04277, M569_04279, M569_04351, M569_04352, M569_04366, M569_04418, M569_04476, M569_04492, M569_04684, M569_04746, M569_04820, M569_04826, M569_04885, M569_04928, M569_04929, M569_05012, M569_05048, M569_05049, M569_05074, M569_05079, M569_05124, M569_05275, M569_05438, M569_05458,
M569_05492, M569_05504, M569_05505, M569_05546, M569_05578, M569_05579, M569_05804, M569_05897, M569_05946, M569_05998, M569_06000, M569_06010, M569_06021, M569_06091, M569_06120, M569_06140, M569_06152, M569_06168, M569_06211, M569_06215, M569_06344, M569_06403, M569_06452, M569_06468, M569_06503,
M569_06517, M569_06548, M569_06559, M569_06561, M569_06597, M569_06617, M569_06722, M569_06731, M569_06770, M569_06813, M569_06828, M569_06845, M569_06871, M569_07003, M569_07086, M569_07162, M569_07244, M569_07483, M569_07489, M569_07500, M569_07559, M569_07560, M569_07575, M569_07599, M569_07600,
M569_07621, M569_07693, M569_07738, M569_07739, M569_07758, M569_07788, M569_07957, M569_08041, M569_08174, M569_08183, M569_08207, M569_08267, M569_08283, M569_08365, M569_08463, M569_08485, M569_08513, M569_08514, M569_08517, M569_08553, M569_08583, M569_08616, M569_08618, M569_08648, M569_08688,
M569_08692, M569_08699, M569_08737, M569_08760, M569_08789, M569_08790, M569_08835, M569_08847, M569_08878, M569_08913, M569_09097, M569_09168, M569_09212, M569_09318, M569_09321, M569_09344, M569_09372, M569_09380, M569_09416, M569_09541, M569_09644, M569_09681, M569_09809, M569_09826, M569_09968,
M569_10012, M569_10014, M569_10016, M569_10018, M569_10023, M569_10027, M569_10070, M569_10154, M569_10279, M569_10319, M569_10330, M569_10446, M569_10454, M569_10480, M569_10550, M569_10551, M569_10640, M569_10653, M569_10682, M569_10687, M569_10695, M569_10990, M569_11138, M569_11139, M569_11201,
M569_11251, M569_11305, M569_11325, M569_11334, M569_11337, M569_11457, M569_11474, M569_11552, M569_11553, M569_11600, M569_11645, M569_11658, M569_11659, M569_11678, M569_11776, M569_11779, M569_11789, M569_11845, M569_11905, M569_11958, M569_11997, M569_12040, M569_12112, M569_12113, M569_12145,
M569_12154, M569_12161, M569_12351, M569_12421, M569_12450, M569_12479, M569_12508, M569_12564, M569_12726, M569_12760, M569_12915, M569_12944, M569_12954, M569_12975, M569_13007, M569_13009, M569_13026, M569_13028, M569_13030, M569_13038, M569_13090, M569_13109, M569_13176, M569_13203, M569_13252,
M569_13339, M569_13351, M569_13423, M569_13433, M569_13436, M569_13513, M569_13653, M569_13654, M569_13655, M569_13700, M569_13818, M569_13856, M569_13857, M569_13974, M569_13993, M569_13994, M569_13995, M569_14105, M569_14290, M569_14318, M569_14474, M569_14525, M569_14547, M569_14555, M569_14608,
M569_14649, M569_14694, M569_14721, M569_14755, M569_14863, M569_14865, M569_14918, M569_14948, M569_14949, M569_14974, M569_14975, M569_14986, M569_15085, M569_15174, M569_15285, M569_15331, M569_15437, M569_15536, M569_15547, M569_15556, M569_15724, M569_15751, M569_15766, M569_15793, M569_15817,
M569_15923, M569_15951, M569_16010, M569_16011, M569_16322, M569_16323, M569_16324, M569_16347, M569_16474, M569_16560, M569_16564, M569_16596, M569_16711, M569_16722, M569_16801, M569_16902, M569_16903, M569_16913, M569_16930, M569_16981, M569_17136, M569_17147, M569_17213, M569_17270, M569_17405,
M569_17467, M569_17491

Regulon: M569_01652 targets
